Organism: Mycolicibacterium vaccae ATCC 25954. Proteins placed by automatic annotation (unreviewed entries).

Member. Genes: MVAC_29373 (K0UBP7)
  a CDP-1,2-diacyl-sn-glycerol + 1D-myo-inositol 3-phosphate = a 1,2-diacyl-sn-glycero-3-phospho-(1D-myo-inositol-3-phosphate) + CMP + H(+) [RHEA:60504]
  1,2-di-(9Z-octadecenoyl)-sn-glycero-3-cytidine-5'-diphosphate + 1D-myo-inositol 3-phosphate = 1,2-di-(9Z-octadecenoyl)-sn-glycero-3-phospho-(1D-myo-inositol-3-phosphate) + CMP + H(+) [RHEA:61216]

Pathway: phosphatidylinositol phosphate biosynthesis (phospholipid metabolism) in Mycolicibacterium vaccae ATCC 25954.
